EMBL GEMs Demequina sediminicola NBRC 105855: Nucleotide Metabolism
Organism: Demequina sediminicola NBRC 105855
3 reactions and 3 genes.
The model file names no subsystems; reactions are grouped by the subsystem or pathway that their identifiers have in BiGG, VMH, KEGG or MetaCyc, so a group may be only a fragment of its pathway.

1. Adenylate kinase (Inorganic triphosphate) (ADK2), EC 2.7.4.3
   AMP + Inorganic triphosphate <-> ADP + Diphosphate  (cytosol)
   Genes: WP_062069923.1

2. CTP synthase  NH3 (CTPS1), EC 6.3.4.2
   ATP + Ammonium + UTP -> ADP + CTP + 2 H+ + Phosphate  (cytosol)
   Genes: WP_062073399.1

3. 5-Methylcytosine aminohydrolase (MCSNAH), EC 3.5.4.1
   H+ + H2O + 5-Methylcytosine <-> Ammonium + Thymine  (cytosol)
   Genes: WP_062070235.1